A KEGG organism pathway
Organism: Marinobacter salarius (Prokaryotes > Bacteria > other Gammaproteobacteria > Marinobacter)
The steps and any description are KEGG's general ones. This genome's genes are matched to them by orthology.

Reaction sequence 1 (genes listed for only part of it):
1. Catechol => 2-Hydroxymuconate semialdehyde. Catechol + Oxygen <=> 2-Hydroxymuconate semialdehyde (R00816, EC 1.13.11.2). Catalysed by catechol 2,3-dioxygenase: AU15_22465.
2. 2-Hydroxymuconate semialdehyde => 2-Hydroxymuconate. 2-Hydroxymuconate semialdehyde + NAD+ + H2O <=> 2-Hydroxymuconate + NADH + H+ (R02762, EC 1.2.1.85). Catalysed by aminomuconate-semialdehyde/2-hydroxymuconate-6-semialdehyde dehydrogenase: AU15_09320, AU15_22425.
3. 2-Hydroxymuconate <=> gamma-Oxalocrotonate (R03966, EC 5.3.2.6). Catalysed by 4-oxalocrotonate tautomerase: AU15_09360, AU15_22105, AU15_17605, AU15_21060.
4. gamma-Oxalocrotonate => 2-Hydroxy-2,4-pentadienoate. gamma-Oxalocrotonate <=> 2-Hydroxy-2,4-pentadienoate + CO2 (R02602, EC 4.1.1.77). Catalysed by 2-oxo-3-hexenedioate decarboxylase: AU15_09345, AU15_22100, AU15_21065.
- Alternative to steps 2-4: 2-Hydroxymuconate semialdehyde => 2-Hydroxy-2,4-pentadienoate. 2-Hydroxy-2,4-pentadienoate + Formate <=> 2-Hydroxymuconate semialdehyde + H2O (R02604, EC 3.7.1.9). Catalysed by 2-hydroxymuconate-semialdehyde hydrolase: AU15_09325, AU15_21085.
5. 2-Hydroxy-2,4-pentadienoate => 4-Hydroxy-2-oxopentanoate. 2-Hydroxy-2,4-pentadienoate + H2O <=> 4-Hydroxy-2-oxopentanoate (R02601, EC 4.2.1.80). Catalysed by 2-oxopent-4-enoate/cis-2-oxohex-4-enoate hydratase: AU15_21080.
6. 4-Hydroxy-2-oxopentanoate => Pyruvate + Acetaldehyde. Acetaldehyde + Pyruvate <=> 4-Hydroxy-2-oxopentanoate (R00750, EC 4.1.3.39). Catalysed by 4-hydroxy 2-oxovalerate aldolase: AU15_09340, AU15_21070.
7. Acetaldehyde <=> Acetyl-CoA. Acetaldehyde + CoA + NAD+ <=> Acetyl-CoA + NADH + H+ (R00228, EC 1.2.1.10). Catalysed by acetaldehyde dehydrogenase: AU15_09335.
8. New starting compound: 4-Methylcatechol => 2-Hydroxy-5-methyl-cis,cis-muconic semialdehyde. 4-Methylcatechol + Oxygen <=> 2-Hydroxy-5-methyl-cis,cis-muconic semialdehyde (R05295, EC 1.13.11.2). Catalysed by catechol 2,3-dioxygenase: AU15_22465.
9. 2-Hydroxy-5-methyl-cis,cis-muconic semialdehyde => 2-Hydroxy-5-methyl-cis,cis-muconate. 2-Hydroxy-5-methyl-cis,cis-muconic semialdehyde + NAD+ + H2O <=> 2-Hydroxy-5-methyl-cis,cis-muconate + NADH + H+ (R05353, EC 1.2.1.85). Catalysed by aminomuconate-semialdehyde/2-hydroxymuconate-6-semialdehyde dehydrogenase: AU15_09320, AU15_22425.
10. 2-Hydroxy-5-methyl-cis,cis-muconate <=> 2-Oxo-5-methyl-cis-muconate (R05389, EC 5.3.2.6). Catalysed by 4-oxalocrotonate tautomerase: AU15_09360, AU15_22105, AU15_17605, AU15_21060.
11. 2-Oxo-5-methyl-cis-muconate => 2-Hydroxy-cis-hex-2,4-dienoate. 2-Oxo-5-methyl-cis-muconate <=> 2-Hydroxy-cis-hex-2,4-dienoate + CO2 (R05374, EC 4.1.1.77). Catalysed by 2-oxo-3-hexenedioate decarboxylase: AU15_09345, AU15_22100, AU15_21065.
- Alternative to steps 9-11: 2-Hydroxy-5-methyl-cis,cis-muconic semialdehyde => 2-Hydroxy-cis-hex-2,4-dienoate. 2-Hydroxy-5-methyl-cis,cis-muconic semialdehyde + H2O <=> Formate + 2-Hydroxy-cis-hex-2,4-dienoate (R05865, EC 3.7.1.9). Catalysed by 2-hydroxymuconate-semialdehyde hydrolase: AU15_09325, AU15_21085.
12. 2-Hydroxy-cis-hex-2,4-dienoate => 4-Hydroxy-2-oxohexanoic acid. 2-Hydroxy-cis-hex-2,4-dienoate + H2O <=> 4-Hydroxy-2-oxohexanoic acid (R05864, EC 4.2.1.132). Catalysed by 2-oxopent-4-enoate/cis-2-oxohex-4-enoate hydratase: AU15_21080.
13. 4-Hydroxy-2-oxohexanoic acid => Pyruvate + Propanal. Reaction R05298. No gene is listed for this step.
14. Propanal => Propanoyl-CoA. Reaction R09097. No gene is listed for this step.

Reaction sequence 2 (genes listed for only part of it):
1. Cyclohexane-1-carboxylate => Cyclohexane-1-carbonyl-CoA. Cyclohexane-1-carboxylate + CoA + ATP <=> Cyclohexane-1-carbonyl-CoA + AMP + Diphosphate (R05620, EC 6.2.1.-). Catalysed by cyclohexanecarboxylate-CoA ligase: AU15_21965.
2. Cyclohexane-1-carbonyl-CoA => Cyclohex-1-ene-1-carbonyl-CoA. Cyclohexane-1-carbonyl-CoA + Acceptor <=> Cyclohex-1-ene-1-carbonyl-CoA + Reduced acceptor (R05619, EC 1.3.-.-). Catalysed by cyclohexanecarboxyl-CoA dehydrogenase: AU15_21950.
3. Cyclohex-1-ene-1-carbonyl-CoA => 2-Hydroxycyclohexane-1-carbonyl-CoA. Reaction R05600. No gene is listed for this step.
4. 2-Hydroxycyclohexane-1-carbonyl-CoA => 2-Oxocyclohexane-1-carbonyl-CoA. Reaction R05582. No gene is listed for this step.
5. 2-Oxocyclohexane-1-carbonyl-CoA => Pimeloyl-CoA. 2-Oxocyclohexane-1-carbonyl-CoA + H2O <=> Pimeloyl-CoA (R05592, EC 3.1.2.-). Catalysed by 2-ketocyclohexanecarboxyl-CoA hydrolase: AU15_21955.

Further reactions:
- Benzene => Phenol. Benzene + Oxygen + NADH + H+ <=> Phenol + NAD+ + H2O (R10042, EC 1.14.13.244). Catalysed by phenol/toluene 2-monooxygenase (NADH) P1/A1: AU15_09285, AU15_20710; phenol/toluene 2-monooxygenase (NADH) P2/A2: AU15_09290, AU15_20705; phenol/toluene 2-monooxygenase (NADH) P4/A4: AU15_20695; phenol/toluene 2-monooxygenase (NADH) P5/A5: AU15_09305, AU15_20690; phenol/toluene 2-monooxygenase (NADH) P0/A0: AU15_09280, AU15_20715.
- Phenol => Catechol. Phenol + Oxygen + NADH + H+ <=> Catechol + NAD+ + H2O (R10043, EC 1.14.13.244). Catalysed by phenol/toluene 2-monooxygenase (NADH) P1/A1: AU15_09285, AU15_20710; phenol/toluene 2-monooxygenase (NADH) P2/A2: AU15_09290, AU15_20705; phenol/toluene 2-monooxygenase (NADH) P4/A4: AU15_20695; phenol/toluene 2-monooxygenase (NADH) P5/A5: AU15_09305, AU15_20690; phenol/toluene 2-monooxygenase (NADH) P0/A0: AU15_09280, AU15_20715.
- 3-Oxoadipyl-CoA => Succinyl-CoA + Acetyl-CoA. Succinyl-CoA + Acetyl-CoA <=> CoA + 3-Oxoadipyl-CoA (R00829, EC 2.3.1.16). Catalysed by acetyl-CoA acyltransferase: fadA (AU15_07045).
- 3-Hydroxypimeloyl-CoA => 3-Oxopimeloyl-CoA. 3-Hydroxypimeloyl-CoA + NAD+ <=> 3-Oxopimeloyl-CoA + NADH + H+ (R05305, EC 1.1.1.35). Catalysed by 3-hydroxyacyl-CoA dehydrogenase: AU15_05525.
- 3-Oxopimeloyl-CoA => Glutaryl-CoA. 3-Oxopimeloyl-CoA + CoA <=> Glutaryl-CoA + Acetyl-CoA (R05586, EC 2.3.1.16). Catalysed by acetyl-CoA acyltransferase: fadA.
- Crotonoyl-CoA => (S)-3-Hydroxybutanoyl-CoA. (S)-3-Hydroxybutanoyl-CoA <=> Crotonoyl-CoA + H2O (R03026, EC 4.2.1.17). Catalysed by enoyl-CoA hydratase: AU15_21970.
- Acetoacetyl-CoA => Acetyl-CoA. 2 Acetyl-CoA <=> CoA + Acetoacetyl-CoA (R00238, EC 2.3.1.16, 2.3.1.9). Catalysed by acetyl-CoA C-acetyltransferase: AU15_13750, AU15_01420, AU15_01005; acetyl-CoA acyltransferase: fadA.
- 3-Sulfocatechol => 2-Hydroxymuconate. 3-Sulfocatechol + Oxygen + H2O <=> 2-Hydroxymuconate + Sulfite (R07795, EC 1.13.11.2). Catalysed by catechol 2,3-dioxygenase: AU15_22465.
- Benzoate => (1R,6S)-1,6-Dihydroxycyclohexa-2,4-diene-1-carboxylate. Benzoate + NADH + H+ + Oxygen <=> (1R,6S)-1,6-Dihydroxycyclohexa-2,4-diene-1-carboxylate + NAD+ (R05621, EC 1.14.12.10). Catalysed by benzoate/toluate 1,2-dioxygenase subunit alpha: AU15_22115; benzoate/toluate 1,2-dioxygenase subunit beta: AU15_22120; benzoate/toluate 1,2-dioxygenase reductase component: AU15_22125.
- Benzoate => (1R,6S)-1,6-Dihydroxycyclohexa-2,4-diene-1-carboxylate. Benzoate + NADPH + H+ + Oxygen <=> (1R,6S)-1,6-Dihydroxycyclohexa-2,4-diene-1-carboxylate + NADP+ (R05622, EC 1.14.12.10). Catalysed by benzoate/toluate 1,2-dioxygenase subunit alpha: AU15_22115; benzoate/toluate 1,2-dioxygenase subunit beta: AU15_22120; benzoate/toluate 1,2-dioxygenase reductase component: AU15_22125.

Name of this pathway: Benzoate degradation - Marinobacter salarius
KEGG pathway msr00362
Class: Metabolism > Xenobiotics biodegradation and metabolism

Modules complete in this genome:
- Catechol meta-cleavage, catechol => acetyl-CoA / 4-methylcatechol => propanoyl-CoA (M00569)
